Organism: Fragaria vesca
Source: MapMan bin assignment (PLAZA 5.0)

Genes assigned to this bin (9):
FvH4_5g17540, FvH4_2g39210, FvH4_6g49350, FvH4_4g35660, FvH4_1g12360, FvH4_6g49370, FvH4_3g12700, FvH4_7g26200, FvH4_3g02911

MapMan bin: Redox homeostasis > thiol-based redox regulation > thioredoxin activities > H-type thioredoxin
Identifier: 10.4.3.2
Parent bin: Redox homeostasis > thiol-based redox regulation > thioredoxin activities
